# Propanoate metabolism - Morganella morganii
KEGG pathway mmk00640
Organism: Morganella morganii (Prokaryotes > Bacteria > Enterobacteria > Morganella)
Derived from the reference map by orthology, which does not show that the pathway is active here.
Class: Metabolism > Carbohydrate metabolism

Reactions:
* Propenoyl-CoA <=> 3-Hydroxypropionyl-CoA. 3-Hydroxypropionyl-CoA <=> Propenoyl-CoA + H2O (R03045, EC 4.2.1.17). Catalysed by 3-hydroxyacyl-CoA dehydrogenase / enoyl-CoA hydratase / 3-hydroxybutyryl-CoA epimerase: MU9_2599; 3-hydroxyacyl-CoA dehydrogenase / enoyl-CoA hydratase / 3-hydroxybutyryl-CoA epimerase / enoyl-CoA isomerase: MU9_771.
* Oxaloacetate + Propanoyl-CoA <=> 2-Methylcitrate. 2-Methylcitrate + CoA <=> Propanoyl-CoA + Oxaloacetate + H2O (R00931, EC 2.3.3.5). Catalysed by 2-methylcitrate synthase: MU9_2232.
* 2-Methylcitrate => (Z)-But-2-ene-1,2,3-tricarboxylate. 2-Methylcitrate <=> (Z)-But-2-ene-1,2,3-tricarboxylate + H2O (R04424, EC 4.2.1.79). Catalysed by 2-methylcitrate dehydratase: MU9_2233.
* (Z)-But-2-ene-1,2,3-tricarboxylate <=> (2S,3R)-3-Hydroxybutane-1,2,3-tricarboxylate. (2S,3R)-3-Hydroxybutane-1,2,3-tricarboxylate <=> (Z)-But-2-ene-1,2,3-tricarboxylate + H2O (R04425, EC 4.2.1.99). Catalysed by aconitate hydratase 2 / 2-methylisocitrate dehydratase: MU9_3034.
* (2S,3R)-3-Hydroxybutane-1,2,3-tricarboxylate <=> Succinate. (2S,3R)-3-Hydroxybutane-1,2,3-tricarboxylate <=> Pyruvate + Succinate (R00409, EC 4.1.3.30). Catalysed by methylisocitrate lyase: MU9_2231.
* Propanoyl-CoA <=> Propionyladenylate. Propionyladenylate + CoA <=> AMP + Propanoyl-CoA (R00926, EC 6.2.1.1). Catalysed by acetyl-CoA synthetase: MU9_394.
* Propionyladenylate <=> Propanoate. ATP + Propanoate <=> Diphosphate + Propionyladenylate (R01354, EC 6.2.1.1). Catalysed by acetyl-CoA synthetase: MU9_394.
* Propanoyl phosphate <=> Propanoyl-CoA. Propanoyl-CoA + Orthophosphate <=> Propanoyl phosphate + CoA (R00921, EC 2.3.1.8). Catalysed by phosphate acetyltransferase: MU9_2567.
* 2-Oxobutanoate <=> Propanoyl-CoA. 2-Oxobutanoate + CoA <=> Propanoyl-CoA + Formate (R06987, EC 2.3.1.54). Catalysed by formate C-acetyltransferase: MU9_1527.
* Enzyme N6-(dihydrolipoyl)lysine => Enzyme N6-(lipoyl)lysine. Enzyme N6-(dihydrolipoyl)lysine + NAD+ <=> Enzyme N6-(lipoyl)lysine + NADH + H+ (R07618, EC 1.8.1.4). Catalysed by dihydrolipoyl dehydrogenase: MU9_3035.
* Propanoate <=> Propanoyl phosphate. ATP + Propanoate <=> ADP + Propanoyl phosphate (R01353, EC 2.7.2.1). Catalysed by acetate kinase: MU9_2566.
* Propenoyl-CoA => Propanoyl-CoA. Propanoyl-CoA + NADP+ <=> Propenoyl-CoA + NADPH + H+ (R00919, EC 1.3.1.-). Catalysed by acrylyl-CoA reductase (NADPH): MU9_3170.
* Acetyl-CoA => Malonyl-CoA. ATP + Acetyl-CoA + HCO3- <=> ADP + Orthophosphate + Malonyl-CoA (R00742, EC 6.4.1.2). Catalysed by acetyl-CoA carboxylase, biotin carboxylase subunit: MU9_3380; acetyl-CoA carboxylase carboxyl transferase subunit alpha: MU9_950; acetyl-CoA carboxylase carboxyl transferase subunit beta: MU9_2576; acetyl-CoA carboxylase biotin carboxyl carrier protein: MU9_3379.
* Succinate <=> Succinyl-CoA. ATP + Succinate + CoA <=> ADP + Orthophosphate + Succinyl-CoA (R00405, EC 6.2.1.5). Catalysed by succinyl-CoA synthetase alpha subunit: MU9_1389; succinyl-CoA synthetase beta subunit: MU9_1388.
* Glycerone phosphate => Methylglyoxal. Glycerone phosphate <=> Methylglyoxal + Orthophosphate (R01016, EC 4.2.3.3). Catalysed by methylglyoxal synthase: MU9_1574.
* Methylglyoxal => Hydroxyacetone. Methylglyoxal + NADPH + H+ <=> Hydroxyacetone + NADP+ (R02528, EC 1.1.1.-). Catalysed by NADP-dependent alcohol dehydrogenase: MU9_860.
* Hydroxyacetone => Propane-1,2-diol. Propane-1,2-diol + NAD+ <=> Hydroxyacetone + NADH + H+ (R10717, EC 1.1.1.6). Catalysed by glycerol dehydrogenase: MU9_3422.
* (S)-Lactaldehyde <=> Methylglyoxal. (S)-Lactaldehyde + NAD+ <=> Methylglyoxal + NADH + H+ (R10715, EC 1.1.1.6). Catalysed by glycerol dehydrogenase: MU9_3422.

Modules complete in this genome:
* Methylcitrate cycle (M00982)
